Glycolysis in Grimontia indica

Class: Carbohydrate degradation. Proteins placed by automatic annotation (unreviewed entries).

Sub-pathway: D-glyceraldehyde 3-phosphate and glycerone phosphate from D-glucose
Step 2 of 4: glucose-6-phosphate isomerase (EC 5.3.1.9). Genes: pgi (D515_02048, R1IEE8)
  alpha-D-glucose 6-phosphate = beta-D-fructose 6-phosphate [RHEA:11816]
Step 3 of 4: 6-phosphofructokinase (EC 2.7.1.11). Genes: pfkA (D515_01611, R1J273)
  beta-D-fructose 6-phosphate + ATP = beta-D-fructose 1,6-bisphosphate + ADP + H(+) [RHEA:16109]
Step 4 of 4: fructose-bisphosphate aldolase (EC 4.1.2.13). Genes: D515_00495 (R1III9), D515_00272 (R1IT42)
  beta-D-fructose 1,6-bisphosphate = D-glyceraldehyde 3-phosphate + dihydroxyacetone phosphate [RHEA:14729]

Sub-pathway: D-glyceraldehyde 3-phosphate from glycerone phosphate
Step 1 of 1: triose-phosphate isomerase (EC 5.3.1.1). Genes: tpiA (D515_01604, R1GZS2)
  D-glyceraldehyde 3-phosphate = dihydroxyacetone phosphate [RHEA:18585]

Sub-pathway: pyruvate from D-glyceraldehyde 3-phosphate
Step 2 of 5: phosphoglycerate kinase (EC 2.7.2.3). Genes: pgk (D515_00494, R1IYY1)
  (2R)-3-phosphoglycerate + ATP = (2R)-3-phospho-glyceroyl phosphate + ADP [RHEA:14801]
Step 3 of 5: phosphoglycerate mutase (2,3-diphosphoglycerate-dependent) (EC 5.4.2.11); phosphoglycerate mutase (2,3-diphosphoglycerate-independent) (EC 5.4.2.12). Genes: gpmI (D515_01616, R1J277)
  (2R)-2-phosphoglycerate = (2R)-3-phosphoglycerate [RHEA:15901]
Step 4 of 5: phosphopyruvate hydratase (EC 4.2.1.11). Genes: eno (D515_00543, R1GX33)
  (2R)-2-phosphoglycerate = phosphoenolpyruvate + H2O [RHEA:10164]
Step 5 of 5: pyruvate kinase (EC 2.7.1.40). Genes: D515_01957 (R1GSV9), D515_00649 (R1II05)
  pyruvate + ATP = phosphoenolpyruvate + ADP + H(+) [RHEA:18157]
